Monobactam biosynthesis - Bacteroidales bacterium CF
KEGG pathway bacc00261
Organism: Bacteroidales bacterium CF (Prokaryotes > Bacteria > Bacteroidota > unclassified Bacteroidales)
The steps and any description are KEGG's general ones. This genome's genes are matched to them by orthology.
Class: Metabolism > Biosynthesis of other secondary metabolites

[Reactions]
L-Aspartate => 4-Phospho-L-aspartate. ATP + L-Aspartate <=> ADP + 4-Phospho-L-aspartate (R00480, EC 2.7.2.4). Catalysed by bifunctional aspartokinase / homoserine dehydrogenase 1: thrA (BRDCF_p415), BRDCF_p1609.

[Other genes on the map]
asd (BRDCF_p414): Aspartate-semialdehyde dehydrogenase [K00133; EC 1.2.1.11]
